Organism: Prolemur simus. Proteins placed by automatic annotation (unreviewed entries).

Sub-pathway: acetoacetyl-CoA from succinyl-CoA
Step 1 of 1: 3-oxoacid CoA-transferase (EC 2.8.3.5). Genes: OXCT1 (A0A8C8YXY0)
  a 3-oxo acid + succinyl-CoA = a 3-oxoacyl-CoA + succinate [RHEA:24564]
  acetoacetate + succinyl-CoA = acetoacetyl-CoA + succinate [RHEA:25480]

Pathway: succinyl-CoA degradation (ketone metabolism) in Prolemur simus.
